Dact2
Organism: Rattus norvegicus (translated from human by orthology)
Evidence: text mining, prediction, high-throughput screens or automatic expansion of pathway diagrams; not curated as such by hand
Identifier: D3ZSK6

Text-mined or predicted regulation:
- Pitx2 (Pituitary homeobox 2) induces transcription of Dact2 [ExTRI; PMID 23349981]
- Transcription factors without a cited paper, each regulates transcription of Dact2: A0A8I5ZMQ8, Egr1, Gata2, Hnf4a, Mitf, Tfap2c, Zfp263 [PAZAR, DoRothEA confidence D]